Organism: Caenorhabditis elegans

Inferred computationally, by protein orthology, from the curated human pathway; names of forms and residue numbers follow that pathway's proteins.

Steps:

Step 1. ERK5 translocates to the nucleus
Reaction: p-T218,Y221-MAPK7 (mpk-2) [cytosol] => p-T218,Y221-MAPK7 (mpk-2) [nucleoplasm]
Where:
  p-T218,Y221-MAPK7 (mpk-2): with O-phospho-L-threonine at 219, O4'-phospho-L-tyrosine at 221
PMID: 11544482
Leads on, in another pathway, to: ERK1/2/5 activate RSK1/2/3

Genes (1): mpk-2

These steps make up the pathway: Signalling to ERK5
Reactome R-CEL-198765

Part of: Signaling by NTRK1 (TRKA)